Adenosylcobalamin Salvage from Cobinamide (PW475880)

Organism: [Bacteroides] pectinophilus ATCC 43243
Category: Metabolic
Propagated by homology from PW001884

Description
Cobinamide is incorporated from the extracellular space through a transport system into the cytosol. Once inside the cytosol, cobinamide interacts with ATP through a cobinamide adenosyl transferase resulting in the release of a triphosphate and an adenosylcobinamide. The latter compound is then phosphorylated through an ATP-dependent cobinamide kinase resulting in the release of ADP, a hydrogen ion and adenosyl-cobinamide phosphate. This last compound then interacts with GTP and a hydrogen ion through a cobinamide-P guanylyltransferase resulting in the release of a pyrophosphate and an adenosylcobinamide-GDP. A dimethylbenzimidazole interacts with a nicotinate D-ribonucleotide through a nicotinate-nucleotide dimethylbenzumidazole phosphoribosyltransferase resulting in the release of a nicotinate, a hydrogen ion and an alpha-ribazole 5' phosphate. The adenosylcobinamide-GDP and the alpha-ribazole 5' phosphate interact together through a cobalamin 5' phosphate synthase resulting in the release of a hydrogen ion, a GMP and Adenosylcobalamin 5'-phosphate. The latter compound then interacts with a water molecule through an adenosylcbalamin 5' phosphate phosphatase resulting in the release of a phosphate and a coenzyme B12. Likewise a cobalamin molecule can interact with ATP through a cobalamin adenosyltransferase resulting in the release of a triphosphate and a coenzyme B12

Proteins
ABC transporter permease; ABC transporter; Kinase; Nicotinate-nucleotide--dimethylbenzimidazole phosphoribosyltransferase; Adenosylcobinamide-GDP ribazoletransferase; Phosphoglycerate mutase; Cob(I)yrinic acid a,c-diamide adenosyltransferase

Genes in the diagram
BACPEC_02895, BACPEC_01813, BACPEC_02081, BACPEC_01545, BACPEC_02076, recX, BACPEC_01411, BACPEC_01410, cobS, BACPEC_01414, BACPEC_01417, BACPEC_02498

Compounds and other labels in the diagram
ABC Transporter; Adenosine diphosphate; Adenosine triphosphate; adenosylcobalamin 5'-phosphate; Adenosyl cobinamide; Adenosylcobinamide-GDP; Adenosyl cobinamide phosphate; Cobalamin; Cobinamide; coenzyme B12; Cyanocobalamin; Dimethylbenzimidazole; Guanosine triphosphate; Hydrogen Ion; N1-(5-Phospho-a-D-ribosyl)-5,6-dimethylbenzimidazole; nicotinate β-D-ribonucleotide; Nicotinic acid; Phosphate; Protein; Pyrophosphate; Triphosphate; Water